One subsystem of Clostridium_sp__KNHs209_SEED_model (LuisSoares/MMinte), a genome-scale metabolic model of Kineothrix alysoides: 102 reactions and 145 genes.
The model file names no subsystems; reactions are grouped by the subsystem or pathway that their identifiers have in BiGG, VMH, KEGG or MetaCyc, so a group may be only a fragment of its pathway.

1. D galactose transport via ABC system
   H2O [cytosol_0] + ATP [cytosol_0] + Galactose [extracellular_0] => ADP [cytosol_0] + Phosphate [cytosol_0] + H+ [cytosol_0] + Galactose [cytosol_0]
   Genes: (fig|1469948.3.peg.3138 or fig|1469948.3.peg.2686) and (fig|1469948.3.peg.3139 or fig|1469948.3.peg.2687) and (fig|1469948.3.peg.2688 or fig|1469948.3.peg.2682 or fig|1469948.3.peg.3140)

2. L-methionine R-oxide transport via ABC system
   H2O [cytosol_0] + ATP [cytosol_0] + L-methionine R-oxide [extracellular_0] => ADP [cytosol_0] + Phosphate [cytosol_0] + H+ [cytosol_0] + L-methionine R-oxide [cytosol_0]
   Genes: (fig|1469948.3.peg.557 or fig|1469948.3.peg.30) and (fig|1469948.3.peg.29 or fig|1469948.3.peg.556) and unknown gene

3. Lead (Pb+2) ABC transporter
   H2O [cytosol_0] + ATP [cytosol_0] + Pb [cytosol_0] => ADP [cytosol_0] + Phosphate [cytosol_0] + H+ [cytosol_0] + Pb [extracellular_0]
   Genes: fig|1469948.3.peg.906 or fig|1469948.3.peg.4188 or fig|1469948.3.peg.365 or fig|1469948.3.peg.1736 or fig|1469948.3.peg.3169

4. D xylose transport via ABC system
   H2O [cytosol_0] + ATP [cytosol_0] + Xylose [extracellular_0] => ADP [cytosol_0] + Phosphate [cytosol_0] + H+ [cytosol_0] + Xylose [cytosol_0]
   Genes: unknown gene and fig|1469948.3.peg.3460 and unknown gene

5. oligopeptide transporting ATPase, EC 3.6.3.23, 3.A.1.5.-
   H2O [cytosol_0] + ATP [cytosol_0] + L-alanylglycine [extracellular_0] => ADP [cytosol_0] + Phosphate [cytosol_0] + H+ [cytosol_0] + L-alanylglycine [cytosol_0]
   Genes: (fig|1469948.3.peg.2499 or fig|1469948.3.peg.2987) or fig|1469948.3.peg.2989 or (fig|1469948.3.peg.2500 or fig|1469948.3.peg.2988 or fig|1469948.3.peg.848) or (fig|1469948.3.peg.1896 or fig|1469948.3.peg.845) or fig|1469948.3.peg.2991

6. Dipeptide transport via ABC system (ala-thr), EC 3.A.1.5.-
   H2O [cytosol_0] + ATP [cytosol_0] + ala-L-Thr-L [extracellular_0] => ADP [cytosol_0] + Phosphate [cytosol_0] + H+ [cytosol_0] + ala-L-Thr-L [cytosol_0]
   Genes: (fig|1469948.3.peg.2499 or fig|1469948.3.peg.2987) or fig|1469948.3.peg.2989 or (fig|1469948.3.peg.2500 or fig|1469948.3.peg.2988 or fig|1469948.3.peg.848) or (fig|1469948.3.peg.1896 or fig|1469948.3.peg.845) or fig|1469948.3.peg.2991

7. phosphate ABC transporter permease protein
   PPi [cytosol_0] + H+ [cytosol_0] => PPi [extracellular_0] + H+ [extracellular_0]
   Genes: fig|1469948.3.peg.2236 or fig|1469948.3.peg.1581

8. Dipeptide transport via ABC system (ala-glu), EC 3.A.1.5.-
   H2O [cytosol_0] + ATP [cytosol_0] + ala-L-glu-L [extracellular_0] => ADP [cytosol_0] + Phosphate [cytosol_0] + H+ [cytosol_0] + ala-L-glu-L [cytosol_0]
   Genes: (fig|1469948.3.peg.2499 or fig|1469948.3.peg.2987) or fig|1469948.3.peg.2989 or (fig|1469948.3.peg.2500 or fig|1469948.3.peg.2988 or fig|1469948.3.peg.848) or (fig|1469948.3.peg.1896 or fig|1469948.3.peg.845) or fig|1469948.3.peg.2991

9. salicin transport via PEP:Pyr PTS
   Phosphoenolpyruvate [cytosol_0] + Salicin [extracellular_0] <=> Pyruvate [cytosol_0] + Salicin-6P [cytosol_0]
   Genes: fig|1469948.3.peg.721 and fig|1469948.3.peg.1176 and (fig|1469948.3.peg.3789 or fig|1469948.3.peg.92 or fig|1469948.3.peg.33) and fig|1469948.3.peg.1176 and fig|1469948.3.peg.1176

10. D-glucosamine transport via PEP:Pyr PTS
   Phosphoenolpyruvate [cytosol_0] + GLUM [extracellular_0] <=> Pyruvate [cytosol_0] + D-Glucosamine phosphate [cytosol_0]
   Genes: fig|1469948.3.peg.721 and (fig|1469948.3.peg.3789 or fig|1469948.3.peg.92 or fig|1469948.3.peg.33)

11. D-fructose transport via PEP:Pyr PTS
   Phosphoenolpyruvate [cytosol_0] + D-Fructose [extracellular_0] <=> Pyruvate [cytosol_0] + D-fructose-1-phosphate [cytosol_0]
   Genes: fig|1469948.3.peg.721 and (fig|1469948.3.peg.3789 or fig|1469948.3.peg.92 or fig|1469948.3.peg.33) and unknown genes

12. mannitol transport via PEP:Pyr PTS
   Phosphoenolpyruvate [cytosol_0] + D-Mannitol [extracellular_0] <=> Pyruvate [cytosol_0] + D-mannitol-1-phosphate [cytosol_0]
   Genes: fig|1469948.3.peg.721 and unknown gene and (fig|1469948.3.peg.3789 or fig|1469948.3.peg.92 or fig|1469948.3.peg.33) and unknown genes

13. maltose transport via PEP:Pyr PTS
   Phosphoenolpyruvate [cytosol_0] + Maltose [extracellular_0] <=> Pyruvate [cytosol_0] + maltose-6-phosphate [cytosol_0]
   Genes: fig|1469948.3.peg.721 and (fig|1469948.3.peg.3789 or fig|1469948.3.peg.92 or fig|1469948.3.peg.33) and fig|1469948.3.peg.3157 and fig|1469948.3.peg.3157

14. sucrose transport via PEP:Pyr PTS
   Phosphoenolpyruvate [cytosol_0] + Sucrose [extracellular_0] <=> Pyruvate [cytosol_0] + 6-Phosphosucrose [cytosol_0]
   Genes: fig|1469948.3.peg.721 and (fig|1469948.3.peg.3789 or fig|1469948.3.peg.92 or fig|1469948.3.peg.33) and unknown genes

15. Galactitol transport via PEP:Pyr PTS
   Phosphoenolpyruvate [cytosol_0] + Dulcose [extracellular_0] <=> Pyruvate [cytosol_0] + Galactitol 1-phosphate [cytosol_0]
   Genes: unknown gene and fig|1469948.3.peg.721 and (fig|1469948.3.peg.3789 or fig|1469948.3.peg.92 or fig|1469948.3.peg.33) and unknown genes

16. N-Acetyl-D-glucosamine transport via PEP:Pyr PTS
   Phosphoenolpyruvate [cytosol_0] + N-Acetyl-D-glucosamine [extracellular_0] <=> Pyruvate [cytosol_0] + N-Acetyl-D-glucosamine 6-phosphate [cytosol_0]
   Genes: fig|1469948.3.peg.1178 and fig|1469948.3.peg.721 and (fig|1469948.3.peg.3789 or fig|1469948.3.peg.92 or fig|1469948.3.peg.33) and fig|1469948.3.peg.1178

17. arbutin transport via PEP:Pyr PTS
   Phosphoenolpyruvate [cytosol_0] + Ursin [extracellular_0] <=> Pyruvate [cytosol_0] + Arbutin-6P [cytosol_0]
   Genes: fig|1469948.3.peg.721 and fig|1469948.3.peg.1176 and (fig|1469948.3.peg.3789 or fig|1469948.3.peg.92 or fig|1469948.3.peg.33) and fig|1469948.3.peg.1176 and fig|1469948.3.peg.1176

18. D-sorbitol transport via PEP:Pyr PTS
   Phosphoenolpyruvate [cytosol_0] + Sorbitol [extracellular_0] <=> Pyruvate [cytosol_0] + Sorbitol 6-phosphate [cytosol_0]
   Genes: fig|1469948.3.peg.721 and (fig|1469948.3.peg.3789 or fig|1469948.3.peg.92 or fig|1469948.3.peg.33) and unknown genes

19. D-mannose transport via PEP:Pyr PTS
   Phosphoenolpyruvate [cytosol_0] + D-Mannose [extracellular_0] <=> Pyruvate [cytosol_0] + D-mannose-6-phosphate [cytosol_0]
   Genes: fig|1469948.3.peg.88 or (fig|1469948.3.peg.721 and unknown gene and (fig|1469948.3.peg.3789 or fig|1469948.3.peg.92 or fig|1469948.3.peg.33) and fig|1469948.3.peg.87 and unknown gene)

20. D glucose transport via PEP Pyr PTS
   D-Glucose [extracellular_0] + Phosphoenolpyruvate [cytosol_0] <=> Pyruvate [cytosol_0] + D-glucose-6-phosphate [cytosol_0]
   Genes: unknown genes and fig|1469948.3.peg.3789) or unknown genes and fig|1469948.3.peg.721 and (fig|1469948.3.peg.3789 or fig|1469948.3.peg.92 or fig|1469948.3.peg.33) and fig|1469948.3.peg.3789) or (fig|1469948.3.peg.3157 and fig|1469948.3.peg.3157)

21. trehalose transport via PEP:Pyr PTS
   Phosphoenolpyruvate [cytosol_0] + TRHL [extracellular_0] <=> Pyruvate [cytosol_0] + Trehalose 6-phosphate [cytosol_0]
   Genes: fig|1469948.3.peg.721 and fig|1469948.3.peg.3660 and (fig|1469948.3.peg.3789 or fig|1469948.3.peg.92 or fig|1469948.3.peg.33) and fig|1469948.3.peg.3660

22. NaProline L symporter
   L-Proline [extracellular_0] + Na+ [extracellular_0] <=> L-Proline [cytosol_0] + Na+ [cytosol_0]
   Genes: fig|1469948.3.peg.1465

23. Cadmium translocating P type ATPase, EC 3.6.3.3, 3.6.3.46, 3.A.3.-.-
   H2O [cytosol_0] + ATP [cytosol_0] + Cd2+ [cytosol_0] => ADP [cytosol_0] + Phosphate [cytosol_0] + H+ [cytosol_0] + Cd2+ [extracellular_0]
   Genes: fig|1469948.3.peg.906 or fig|1469948.3.peg.4188 or fig|1469948.3.peg.365 or fig|1469948.3.peg.1736 or fig|1469948.3.peg.3169

24. ATP phosphohydrolase glycerol 3 phosphate importing, EC 3.6.3.20, 7.6.2.j
   H2O [cytosol_0] + ATP [cytosol_0] + Glycerol-3-phosphate [extracellular_0] => ADP [cytosol_0] + Phosphate [cytosol_0] + H+ [cytosol_0] + Glycerol-3-phosphate [cytosol_0]
   Genes: fig|1469948.3.peg.1445 or fig|1469948.3.peg.2383

25. H2Ot5
   H2O [cytosol_0] => H2O [extracellular_0]
   Genes: unknown gene

26. nonpolar amino acid transporting ATPase, EC 3.6.3.22
   H2O [cytosol_0] + ATP [cytosol_0] + L-Leucine [extracellular_0] => ADP [cytosol_0] + Phosphate [cytosol_0] + H+ [cytosol_0] + L-Leucine [cytosol_0]
   Genes: fig|1469948.3.peg.1352 or fig|1469948.3.peg.1356 or fig|1469948.3.peg.1354 or fig|1469948.3.peg.1353 or fig|1469948.3.peg.1355

27. Branched chain amino acid:H+ symporter (Leucine)
   H+ [extracellular_0] + L-Leucine [extracellular_0] <=> H+ [cytosol_0] + L-Leucine [cytosol_0]
   Genes: fig|1469948.3.peg.3055

28. oligopeptide transporting ATPase, EC 3.6.3.23, 3.A.1.5.-
   H2O [cytosol_0] + ATP [cytosol_0] + Cys-Gly [extracellular_0] => ADP [cytosol_0] + Phosphate [cytosol_0] + H+ [cytosol_0] + Cys-Gly [cytosol_0]
   Genes: (fig|1469948.3.peg.2499 or fig|1469948.3.peg.2987) or fig|1469948.3.peg.2989 or (fig|1469948.3.peg.2500 or fig|1469948.3.peg.2988 or fig|1469948.3.peg.848) or (fig|1469948.3.peg.1896 or fig|1469948.3.peg.845) or fig|1469948.3.peg.2991

29. Ammonia transport via diffusion
   NH3 [extracellular_0] <=> NH3 [cytosol_0]
   Genes: fig|1469948.3.peg.3230 or fig|1469948.3.peg.2870

30. iron (II) transport via ABC system
   H2O [cytosol_0] + ATP [cytosol_0] + Fe2+ [extracellular_0] => ADP [cytosol_0] + Phosphate [cytosol_0] + H+ [cytosol_0] + Fe2+ [cytosol_0]
   Genes: fig|1469948.3.peg.1391 or fig|1469948.3.peg.1288

31. oligopeptide transporting ATPase, EC 3.6.3.23, 3.A.1.5.-
   H2O [cytosol_0] + ATP [cytosol_0] + Gly-Met [extracellular_0] => ADP [cytosol_0] + Phosphate [cytosol_0] + H+ [cytosol_0] + Gly-Met [cytosol_0]
   Genes: (fig|1469948.3.peg.2499 or fig|1469948.3.peg.2987) or fig|1469948.3.peg.2989 or (fig|1469948.3.peg.2500 or fig|1469948.3.peg.2988 or fig|1469948.3.peg.848) or (fig|1469948.3.peg.1896 or fig|1469948.3.peg.845) or fig|1469948.3.peg.2991

32. phosphate transporting ATPase, EC 3.6.3.27, 3.A.1.7.-, 7.3.2.1
   H2O [cytosol_0] + ATP [cytosol_0] + Phosphate [extracellular_0] <=> ADP [cytosol_0] + 2 Phosphate [cytosol_0] + H+ [cytosol_0]
   Genes: fig|1469948.3.peg.656 and fig|1469948.3.peg.654 and fig|1469948.3.peg.655 and fig|1469948.3.peg.653

33. nonpolar amino acid transporting ATPase, EC 3.6.3.22
   H2O [cytosol_0] + ATP [cytosol_0] + L-Methionine [extracellular_0] => ADP [cytosol_0] + Phosphate [cytosol_0] + L-Methionine [cytosol_0] + H+ [cytosol_0]
   Genes: (fig|1469948.3.peg.557 or fig|1469948.3.peg.30) and (fig|1469948.3.peg.29 or fig|1469948.3.peg.556) and unknown gene

34. cytochrome oxidase bo3 (ubiquinol-8: 2.5 protons)
   0.5 O2 [cytosol_0] + 2.5 H+ [cytosol_0] + Ubiquinol-8 [cytosol_0] => H2O [cytosol_0] + 2.5 H+ [extracellular_0] + Ubiquinone-8 [cytosol_0]
   Genes: unknown gene and (fig|1469948.3.peg.3259 or fig|1469948.3.peg.1982) and unknown genes and (fig|1469948.3.peg.3260 or fig|1469948.3.peg.1981)

35. zinc transport via ABC system, EC 3.A.1.15.-, 7.2.2.s
   H2O [cytosol_0] + ATP [cytosol_0] + Zn2+ [extracellular_0] => ADP [cytosol_0] + Phosphate [cytosol_0] + Zn2+ [cytosol_0] + H+ [cytosol_0]
   Genes: fig|1469948.3.peg.1076 and unknown genes

36. ATP phosphohydrolase polar amino acid importing, EC 3.6.3.21
   H2O [cytosol_0] + ATP [cytosol_0] + L-Histidine [extracellular_0] => ADP [cytosol_0] + Phosphate [cytosol_0] + H+ [cytosol_0] + L-Histidine [cytosol_0]
   Genes: fig|1469948.3.peg.2153 or fig|1469948.3.peg.389

37. oligopeptide transporting ATPase, EC 3.6.3.23, 3.A.1.5.-
   H2O [cytosol_0] + ATP [cytosol_0] + ala-L-asp-L [extracellular_0] => ADP [cytosol_0] + Phosphate [cytosol_0] + H+ [cytosol_0] + ala-L-asp-L [cytosol_0]
   Genes: (fig|1469948.3.peg.2499 or fig|1469948.3.peg.2987) or fig|1469948.3.peg.2989 or (fig|1469948.3.peg.2500 or fig|1469948.3.peg.2988 or fig|1469948.3.peg.848) or (fig|1469948.3.peg.1896 or fig|1469948.3.peg.845) or fig|1469948.3.peg.2991

38. NADH dehydrogenase (menaquinone-8 & 2 protons), EC 1.6.5.3
   NADH [cytosol_0] + 3 H+ [cytosol_0] + Menaquinone 8 [cytosol_0] => NAD [cytosol_0] + 2 H+ [extracellular_0] + Menaquinol 8 [cytosol_0]
   Genes: fig|1469948.3.peg.477

39. Branched chain amino acid:H+ symporter (Isoleucine)
   H+ [extracellular_0] + L-Isoleucine [extracellular_0] <=> H+ [cytosol_0] + L-Isoleucine [cytosol_0]
   Genes: fig|1469948.3.peg.3055

40. NADH dehydrogenase (demethylmenaquinone-8 & 2.8 protons), EC 1.6.5.3
   NADH [cytosol_0] + 3.8 H+ [cytosol_0] + 2-Demethylmenaquinone 8 [cytosol_0] <=> NAD [cytosol_0] + 2.8 H+ [extracellular_0] + 2-Demethylmenaquinol 8 [cytosol_0]
   Genes: fig|1469948.3.peg.477

41. ATP phosphohydrolase taurine importing, EC 3.6.3.36, 3.A.1.17.-
   H2O [cytosol_0] + ATP [cytosol_0] + Taurine [extracellular_0] => ADP [cytosol_0] + Phosphate [cytosol_0] + H+ [cytosol_0] + Taurine [cytosol_0]
   Genes: (fig|1469948.3.peg.568 or fig|1469948.3.peg.3166) or (fig|1469948.3.peg.571 or fig|1469948.3.peg.522)

42. Gly-Phe ABC transporters, EC 3.A.1.5.-
   H2O [cytosol_0] + ATP [cytosol_0] + Gly-Phe [extracellular_0] => ADP [cytosol_0] + Phosphate [cytosol_0] + H+ [cytosol_0] + Gly-Phe [cytosol_0]
   Genes: (fig|1469948.3.peg.2499 or fig|1469948.3.peg.2987) or fig|1469948.3.peg.2989 or (fig|1469948.3.peg.2500 or fig|1469948.3.peg.2988 or fig|1469948.3.peg.848) or (fig|1469948.3.peg.1896 or fig|1469948.3.peg.845) or fig|1469948.3.peg.2991

43. D methionine transport via ABC system, EC 7.4.2.j
   H2O [cytosol_0] + ATP [cytosol_0] + D-Methionine [extracellular_0] => ADP [cytosol_0] + Phosphate [cytosol_0] + H+ [cytosol_0] + D-Methionine [cytosol_0]
   Genes: (fig|1469948.3.peg.557 or fig|1469948.3.peg.30) and (fig|1469948.3.peg.29 or fig|1469948.3.peg.556) and unknown gene

44. Butyro-betaine ABC transport
   H2O [cytosol_0] + ATP [cytosol_0] + Butyro-betaine [extracellular_0] => ADP [cytosol_0] + Phosphate [cytosol_0] + H+ [cytosol_0] + Butyro-betaine [cytosol_0]
   Genes: fig|1469948.3.peg.1506 and unknown gene and fig|1469948.3.peg.1507

45. Gly-Cys ABC transporters, EC 3.A.1.5.-
   H2O [cytosol_0] + ATP [cytosol_0] + Gly-Cys [extracellular_0] => ADP [cytosol_0] + Phosphate [cytosol_0] + H+ [cytosol_0] + Gly-Cys [cytosol_0]
   Genes: (fig|1469948.3.peg.2499 or fig|1469948.3.peg.2987) or fig|1469948.3.peg.2989 or (fig|1469948.3.peg.2500 or fig|1469948.3.peg.2988 or fig|1469948.3.peg.848) or (fig|1469948.3.peg.1896 or fig|1469948.3.peg.845) or fig|1469948.3.peg.2991

46. NADH dehydrogenase (ubiquinone-8 & 3.5 protons), EC 1.6.5.3
   NADH [cytosol_0] + 4.5 H+ [cytosol_0] + Ubiquinone-8 [cytosol_0] <=> NAD [cytosol_0] + 3.5 H+ [extracellular_0] + Ubiquinol-8 [cytosol_0]
   Genes: fig|1469948.3.peg.477

47. oligopeptide transporting ATPase, EC 3.6.3.23, 3.A.1.5.-
   H2O [cytosol_0] + ATP [cytosol_0] + Gly-Gln [extracellular_0] => ADP [cytosol_0] + Phosphate [cytosol_0] + H+ [cytosol_0] + Gly-Gln [cytosol_0]
   Genes: (fig|1469948.3.peg.2499 or fig|1469948.3.peg.2987) or fig|1469948.3.peg.2989 or (fig|1469948.3.peg.2500 or fig|1469948.3.peg.2988 or fig|1469948.3.peg.848) or (fig|1469948.3.peg.1896 or fig|1469948.3.peg.845) or fig|1469948.3.peg.2991

48. riboflavin transport in via proton symport
   H+ [extracellular_0] + Riboflavin [extracellular_0] <=> H+ [cytosol_0] + Riboflavin [cytosol_0]
   Genes: fig|1469948.3.peg.2220

49. ATP phosphohydrolase polar amino acid importing, EC 3.6.3.21
   H2O [cytosol_0] + ATP [cytosol_0] + L-Cysteine [extracellular_0] => ADP [cytosol_0] + Phosphate [cytosol_0] + H+ [cytosol_0] + L-Cysteine [cytosol_0]
   Genes: fig|1469948.3.peg.2155 or fig|1469948.3.peg.2053

50. L arabinose transport via ABC system
   H2O [cytosol_0] + ATP [cytosol_0] + L-Arabinose [extracellular_0] => ADP [cytosol_0] + Phosphate [cytosol_0] + H+ [cytosol_0] + L-Arabinose [cytosol_0]
   Genes: ((fig|1469948.3.peg.2164 or fig|1469948.3.peg.4227 or fig|1469948.3.peg.2365 or fig|1469948.3.peg.3220 or fig|1469948.3.peg.615) and (fig|1469948.3.peg.613 or fig|1469948.3.peg.3716) and (fig|1469948.3.peg.614 or fig|1469948.3.peg.790 or fig|1469948.3.peg.758 or fig|1469948.3.peg.3219 or fig|1469948.3.peg.2165 or fig|1469948.3.peg.4228)) or fig|1469948.3.peg.2961 or fig|1469948.3.peg.3461 or fig|1469948.3.peg.3462 or unknown genes and fig|1469948.3.peg.3680) or fig|1469948.3.peg.3463

51. ATP phosphohydrolase disaccharide importing, EC 3.6.3.18
   H2O [cytosol_0] + ATP [cytosol_0] + Amylotriose [extracellular_0] => ADP [cytosol_0] + Phosphate [cytosol_0] + H+ [cytosol_0] + Amylotriose [cytosol_0]
   Genes: (fig|1469948.3.peg.4174 or fig|1469948.3.peg.3276 or fig|1469948.3.peg.2604 or fig|1469948.3.peg.1939 or fig|1469948.3.peg.1704) and (fig|1469948.3.peg.2415 or fig|1469948.3.peg.259 or fig|1469948.3.peg.1940) and unknown gene and (fig|1469948.3.peg.1938 or fig|1469948.3.peg.2413 or fig|1469948.3.peg.1703 or fig|1469948.3.peg.4173 or fig|1469948.3.peg.3277 or fig|1469948.3.peg.2603)

52. K importing ATPase, EC 3.6.3.10, 3.6.3.12, 7.2.2.d
   H2O [cytosol_0] + ATP [cytosol_0] + K+ [extracellular_0] => ADP [cytosol_0] + Phosphate [cytosol_0] + H+ [cytosol_0] + K+ [cytosol_0]
   Genes: fig|1469948.3.peg.3757 or fig|1469948.3.peg.3759 or fig|1469948.3.peg.3756

53. monosaccharide transporting ATPase, EC 3.6.3.17
   H2O [cytosol_0] + ATP [cytosol_0] + Thyminose [extracellular_0] => ADP [cytosol_0] + Phosphate [cytosol_0] + H+ [cytosol_0] + Thyminose [cytosol_0]
   Genes: (fig|1469948.3.peg.487 or fig|1469948.3.peg.3293 or fig|1469948.3.peg.3424) and (fig|1469948.3.peg.516 or fig|1469948.3.peg.3031 or fig|1469948.3.peg.514 or fig|1469948.3.peg.4152 or fig|1469948.3.peg.488 or fig|1469948.3.peg.3422 or fig|1469948.3.peg.3291) and (fig|1469948.3.peg.2850 or fig|1469948.3.peg.517 or fig|1469948.3.peg.3030 or fig|1469948.3.peg.3292 or fig|1469948.3.peg.4151 or fig|1469948.3.peg.3423 or fig|1469948.3.peg.2276 or fig|1469948.3.peg.2975 or fig|1469948.3.peg.2277 or fig|1469948.3.peg.3029) and unknown gene

54. Maltose-ABC transport, EC 3.6.3.18, 3.6.3.19, 3.A.1.1.-
   H2O [cytosol_0] + ATP [cytosol_0] + Maltose [extracellular_0] => ADP [cytosol_0] + Phosphate [cytosol_0] + H+ [cytosol_0] + Maltose [cytosol_0]
   Genes: ((fig|1469948.3.peg.2164 or fig|1469948.3.peg.4227 or fig|1469948.3.peg.2365 or fig|1469948.3.peg.3220 or fig|1469948.3.peg.615) and (fig|1469948.3.peg.613 or fig|1469948.3.peg.3716) and (fig|1469948.3.peg.614 or fig|1469948.3.peg.790 or fig|1469948.3.peg.758 or fig|1469948.3.peg.3219 or fig|1469948.3.peg.2165 or fig|1469948.3.peg.4228)) or fig|1469948.3.peg.2961 or ((fig|1469948.3.peg.4174 or fig|1469948.3.peg.3276 or fig|1469948.3.peg.2604 or fig|1469948.3.peg.1939 or fig|1469948.3.peg.1704) and (fig|1469948.3.peg.2415 or fig|1469948.3.peg.259 or fig|1469948.3.peg.1940) and (fig|1469948.3.peg.1938 or fig|1469948.3.peg.2413 or fig|1469948.3.peg.1703 or fig|1469948.3.peg.4173 or fig|1469948.3.peg.3277 or fig|1469948.3.peg.2603))

55. Glycine betaine transport via ABC system, EC 3.A.1.12.-
   H2O [cytosol_0] + ATP [cytosol_0] + BET [extracellular_0] => ADP [cytosol_0] + Phosphate [cytosol_0] + H+ [cytosol_0] + BET [cytosol_0]
   Genes: fig|1469948.3.peg.1506 and unknown gene and fig|1469948.3.peg.1507

56. Inorganic phosphate transporter, EC 2.A.20.-.-
   Phosphate [cytosol_0] + H+ [cytosol_0] => Phosphate [extracellular_0] + H+ [extracellular_0]
   Genes: fig|1469948.3.peg.2236 or fig|1469948.3.peg.1581

57. formate transport in via proton symport
   Formate [extracellular_0] + H+ [extracellular_0] <=> Formate [cytosol_0] + H+ [cytosol_0]
   Genes: fig|1469948.3.peg.2928

58. Gly-Try ABC transporters, EC 3.A.1.5.-
   H2O [cytosol_0] + ATP [cytosol_0] + Gly-Tyr [extracellular_0] => ADP [cytosol_0] + Phosphate [cytosol_0] + H+ [cytosol_0] + Gly-Tyr [cytosol_0]
   Genes: (fig|1469948.3.peg.2499 or fig|1469948.3.peg.2987) or fig|1469948.3.peg.2989 or (fig|1469948.3.peg.2500 or fig|1469948.3.peg.2988 or fig|1469948.3.peg.848) or (fig|1469948.3.peg.1896 or fig|1469948.3.peg.845) or fig|1469948.3.peg.2991

59. ATP phosphohydrolase ferric ion transporting, EC 3.6.3.30, 7.2.2.e
   H2O [cytosol_0] + ATP [cytosol_0] + fe3 [extracellular_0] => ADP [cytosol_0] + Phosphate [cytosol_0] + H+ [cytosol_0] + fe3 [cytosol_0]
   Genes: unknown gene

60. manganese transport in via proton symport, EC 2.A.55.-.-
   Mn2+ [extracellular_0] + H+ [extracellular_0] => Mn2+ [cytosol_0] + H+ [cytosol_0]
   Genes: fig|1469948.3.peg.3556

61. cobalt transport in/out via permease (no H+)
   Co2+ [cytosol_0] <=> Co2+ [extracellular_0]
   Genes: fig|1469948.3.peg.3628

62. arsenobetaine transport in via ABC system
   H2O [cytosol_0] + ATP [cytosol_0] + ARSENOBETAINE [extracellular_0] => ADP [cytosol_0] + Phosphate [cytosol_0] + H+ [cytosol_0] + ARSENOBETAINE [cytosol_0]
   Genes: fig|1469948.3.peg.1506 and unknown gene and fig|1469948.3.peg.1507

63. L-methionine S-oxide transport via ABC system
   H2O [cytosol_0] + ATP [cytosol_0] + L-Methionine S-oxide [extracellular_0] => ADP [cytosol_0] + Phosphate [cytosol_0] + H+ [cytosol_0] + L-Methionine S-oxide [cytosol_0]
   Genes: (fig|1469948.3.peg.557 or fig|1469948.3.peg.30) and (fig|1469948.3.peg.29 or fig|1469948.3.peg.556) and unknown gene

64. Mercury (Hg+2) ABC transporter
   H2O [cytosol_0] + ATP [cytosol_0] + Hg2+ [cytosol_0] => ADP [cytosol_0] + Phosphate [cytosol_0] + H+ [cytosol_0] + Hg2+ [extracellular_0]
   Genes: fig|1469948.3.peg.906 or fig|1469948.3.peg.4188 or fig|1469948.3.peg.365 or fig|1469948.3.peg.1736 or fig|1469948.3.peg.3169

65. oligopeptide transporting ATPase, EC 3.6.3.23, 3.A.1.5.-
   H2O [cytosol_0] + ATP [cytosol_0] + Ala-Leu [extracellular_0] => ADP [cytosol_0] + Phosphate [cytosol_0] + H+ [cytosol_0] + Ala-Leu [cytosol_0]
   Genes: (fig|1469948.3.peg.2499 or fig|1469948.3.peg.2987) or fig|1469948.3.peg.2989 or (fig|1469948.3.peg.2500 or fig|1469948.3.peg.2988 or fig|1469948.3.peg.848) or (fig|1469948.3.peg.1896 or fig|1469948.3.peg.845) or fig|1469948.3.peg.2991

66. nitrate transporting ATPase, EC 3.6.3.26, 7.3.2.e
   H2O [cytosol_0] + ATP [cytosol_0] + Nitrate [extracellular_0] => ADP [cytosol_0] + Phosphate [cytosol_0] + H+ [cytosol_0] + Nitrate [cytosol_0]
   Genes: fig|1469948.3.peg.568 or fig|1469948.3.peg.3166

67. oligopeptide transporting ATPase, EC 3.6.3.23
   H2O [cytosol_0] + ATP [cytosol_0] + gly-asp-L [extracellular_0] => ADP [cytosol_0] + Phosphate [cytosol_0] + H+ [cytosol_0] + gly-asp-L [cytosol_0]
   Genes: (fig|1469948.3.peg.2499 or fig|1469948.3.peg.2987) or fig|1469948.3.peg.2989 or (fig|1469948.3.peg.2500 or fig|1469948.3.peg.2988 or fig|1469948.3.peg.848) or (fig|1469948.3.peg.1896 or fig|1469948.3.peg.845) or fig|1469948.3.peg.2991

68. Hypoxanthine ion-coupled transport
   H+ [extracellular_0] + HYXN [extracellular_0] <=> H+ [cytosol_0] + HYXN [cytosol_0]
   Genes: fig|1469948.3.peg.1375

69. Crotono-betaine ABC transport
   H2O [cytosol_0] + ATP [cytosol_0] + crotonobetaine [extracellular_0] => ADP [cytosol_0] + Phosphate [cytosol_0] + H+ [cytosol_0] + crotonobetaine [cytosol_0]
   Genes: fig|1469948.3.peg.1506 and unknown gene and fig|1469948.3.peg.1507

70. Dipeptide transport via ABC system (gly-pro-L), EC 3.A.1.5.-
   H2O [cytosol_0] + ATP [cytosol_0] + gly-pro-L [extracellular_0] => ADP [cytosol_0] + Phosphate [cytosol_0] + H+ [cytosol_0] + gly-pro-L [cytosol_0]
   Genes: (fig|1469948.3.peg.2499 or fig|1469948.3.peg.2987) or fig|1469948.3.peg.2989 or (fig|1469948.3.peg.2500 or fig|1469948.3.peg.2988 or fig|1469948.3.peg.848) or (fig|1469948.3.peg.1896 or fig|1469948.3.peg.845) or fig|1469948.3.peg.2991

71. sulfate transport in via proton symport, EC 2.A.53.-.-
   Sulfate [extracellular_0] + H+ [extracellular_0] <=> Sulfate [cytosol_0] + H+ [cytosol_0]
   Genes: fig|1469948.3.peg.2930

72. maltohexaose transport via ABC system
   H2O [cytosol_0] + ATP [cytosol_0] + Maltohexaose [extracellular_0] => ADP [cytosol_0] + Phosphate [cytosol_0] + H+ [cytosol_0] + Maltohexaose [cytosol_0]
   Genes: (fig|1469948.3.peg.4174 or fig|1469948.3.peg.3276 or fig|1469948.3.peg.2604 or fig|1469948.3.peg.1939 or fig|1469948.3.peg.1704) or (fig|1469948.3.peg.1938 or fig|1469948.3.peg.2413 or fig|1469948.3.peg.1703 or fig|1469948.3.peg.4173 or fig|1469948.3.peg.3277 or fig|1469948.3.peg.2603) or (fig|1469948.3.peg.2415 or fig|1469948.3.peg.259 or fig|1469948.3.peg.1940)

73. Gly-Leu ABC transporters, EC 3.A.1.5.-
   H2O [cytosol_0] + ATP [cytosol_0] + Gly-Leu [extracellular_0] => ADP [cytosol_0] + Phosphate [cytosol_0] + H+ [cytosol_0] + Gly-Leu [cytosol_0]
   Genes: (fig|1469948.3.peg.2499 or fig|1469948.3.peg.2987) or fig|1469948.3.peg.2989 or (fig|1469948.3.peg.2500 or fig|1469948.3.peg.2988 or fig|1469948.3.peg.848) or (fig|1469948.3.peg.1896 or fig|1469948.3.peg.845) or fig|1469948.3.peg.2991

74. nonpolar amino acid transporting ATPase, EC 3.6.3.22
   H2O [cytosol_0] + ATP [cytosol_0] + L-Isoleucine [extracellular_0] => ADP [cytosol_0] + Phosphate [cytosol_0] + H+ [cytosol_0] + L-Isoleucine [cytosol_0]
   Genes: fig|1469948.3.peg.1352 or fig|1469948.3.peg.1356 or fig|1469948.3.peg.1354 or fig|1469948.3.peg.1353 or fig|1469948.3.peg.1355

75. Biotin ABC transporter
   H2O [cytosol_0] + ATP [cytosol_0] + BIOT [extracellular_0] => ADP [cytosol_0] + Phosphate [cytosol_0] + H+ [cytosol_0] + BIOT [cytosol_0]
   Genes: fig|1469948.3.peg.3416

76. potassium transport out via proton antiport, EC 2.A.37.-.-
   H+ [extracellular_0] + K+ [cytosol_0] <=> H+ [cytosol_0] + K+ [extracellular_0]
   Genes: fig|1469948.3.peg.663 or fig|1469948.3.peg.662

77. ABC type manganese permease complex, EC 3.6.3.35, 3.A.1.15.-, 7.2.2.c
   H2O [cytosol_0] + ATP [cytosol_0] + Mn2+ [extracellular_0] => ADP [cytosol_0] + Phosphate [cytosol_0] + Mn2+ [cytosol_0] + H+ [cytosol_0]
   Genes: fig|1469948.3.peg.498 and fig|1469948.3.peg.497 and fig|1469948.3.peg.499 and fig|1469948.3.peg.496

78. O2 transport via diffusion
   O2 [extracellular_0] <=> O2 [cytosol_0]
   Genes: unknown gene

79. Dipeptide transport via ABC system (gly-glu)
   H2O [cytosol_0] + ATP [cytosol_0] + gly-glu-L [extracellular_0] => ADP [cytosol_0] + Phosphate [cytosol_0] + H+ [cytosol_0] + gly-glu-L [cytosol_0]
   Genes: (fig|1469948.3.peg.2499 or fig|1469948.3.peg.2987) or fig|1469948.3.peg.2989 or (fig|1469948.3.peg.2500 or fig|1469948.3.peg.2988 or fig|1469948.3.peg.848) or (fig|1469948.3.peg.1896 or fig|1469948.3.peg.845) or fig|1469948.3.peg.2991

80. L-valine transport in via proton symport
   H+ [extracellular_0] + L-Valine [extracellular_0] <=> H+ [cytosol_0] + L-Valine [cytosol_0]
   Genes: fig|1469948.3.peg.3055

81. oligopeptide transporting ATPase, EC 3.6.3.23, 3.A.1.5.-
   H2O [cytosol_0] + ATP [cytosol_0] + Ala-Gln [extracellular_0] => ADP [cytosol_0] + Phosphate [cytosol_0] + H+ [cytosol_0] + Ala-Gln [cytosol_0]
   Genes: (fig|1469948.3.peg.2499 or fig|1469948.3.peg.2987) or fig|1469948.3.peg.2989 or (fig|1469948.3.peg.2500 or fig|1469948.3.peg.2988 or fig|1469948.3.peg.848) or (fig|1469948.3.peg.1896 or fig|1469948.3.peg.845) or fig|1469948.3.peg.2991

82. Uracil permease, EC 2.A.40.-.-
   H+ [extracellular_0] + Uracil [extracellular_0] <=> H+ [cytosol_0] + Uracil [cytosol_0]
   Genes: fig|1469948.3.peg.4181

83. ATP phosphohydrolase polar amino acid importing, EC 3.6.3.21, 7.4.2.1
   H2O [cytosol_0] + ATP [cytosol_0] + L-Glutamine [extracellular_0] => ADP [cytosol_0] + Phosphate [cytosol_0] + L-Glutamine [cytosol_0] + H+ [cytosol_0]
   Genes: unknown genes and (fig|1469948.3.peg.4303 or fig|1469948.3.peg.913)

84. Dipeptide transport via ABC system (met-ala), EC 3.A.1.5.-
   H2O [cytosol_0] + ATP [cytosol_0] + met-L-ala-L [extracellular_0] => ADP [cytosol_0] + Phosphate [cytosol_0] + H+ [cytosol_0] + met-L-ala-L [cytosol_0]
   Genes: (fig|1469948.3.peg.2499 or fig|1469948.3.peg.2987) or fig|1469948.3.peg.2989 or (fig|1469948.3.peg.2500 or fig|1469948.3.peg.2988 or fig|1469948.3.peg.848) or (fig|1469948.3.peg.1896 or fig|1469948.3.peg.845) or fig|1469948.3.peg.2991

85. nonpolar amino acid transporting ATPase, EC 3.6.3.22
   H2O [cytosol_0] + ATP [cytosol_0] + L-Valine [extracellular_0] => ADP [cytosol_0] + Phosphate [cytosol_0] + H+ [cytosol_0] + L-Valine [cytosol_0]
   Genes: fig|1469948.3.peg.1352 or fig|1469948.3.peg.1356 or fig|1469948.3.peg.1354 or fig|1469948.3.peg.1353 or fig|1469948.3.peg.1355

86. Dipeptide transport via ABC system (gly-asn), EC 3.A.1.5.-
   H2O [cytosol_0] + ATP [cytosol_0] + gly-asn-L [extracellular_0] => ADP [cytosol_0] + Phosphate [cytosol_0] + H+ [cytosol_0] + gly-asn-L [cytosol_0]
   Genes: (fig|1469948.3.peg.2499 or fig|1469948.3.peg.2987) or fig|1469948.3.peg.2989 or (fig|1469948.3.peg.2500 or fig|1469948.3.peg.2988 or fig|1469948.3.peg.848) or (fig|1469948.3.peg.1896 or fig|1469948.3.peg.845) or fig|1469948.3.peg.2991

87. Potassium uptake, EC 1.A.1.-.-
   K+ [extracellular_0] <=> K+ [cytosol_0]
   Genes: fig|1469948.3.peg.1067

88. oligopeptide transporting ATPase, EC 3.6.3.23, 3.A.1.5.-
   H2O [cytosol_0] + ATP [cytosol_0] + Ala-His [extracellular_0] => ADP [cytosol_0] + Phosphate [cytosol_0] + H+ [cytosol_0] + Ala-His [cytosol_0]
   Genes: (fig|1469948.3.peg.2499 or fig|1469948.3.peg.2987) or fig|1469948.3.peg.2989 or (fig|1469948.3.peg.2500 or fig|1469948.3.peg.2988 or fig|1469948.3.peg.848) or (fig|1469948.3.peg.1896 or fig|1469948.3.peg.845) or fig|1469948.3.peg.2991

89. L lysine transport out via proton antiport reversible
   L-Lysine [cytosol_0] + H+ [extracellular_0] <=> L-Lysine [extracellular_0] + H+ [cytosol_0]
   Genes: fig|1469948.3.peg.4136 or fig|1469948.3.peg.139

90. CO2 transporter via diffusion
   CO2 [extracellular_0] <=> CO2 [cytosol_0]
   Genes: unknown gene

91. D-Glucose-ABC transport, EC 7.5.2.-
   H2O [cytosol_0] + ATP [cytosol_0] + D-Glucose [extracellular_0] => ADP [cytosol_0] + Phosphate [cytosol_0] + D-Glucose [cytosol_0] + H+ [cytosol_0]
   Genes: ((fig|1469948.3.peg.2164 or fig|1469948.3.peg.4227 or fig|1469948.3.peg.2365 or fig|1469948.3.peg.3220 or fig|1469948.3.peg.615) and (fig|1469948.3.peg.613 or fig|1469948.3.peg.3716) and (fig|1469948.3.peg.614 or fig|1469948.3.peg.790 or fig|1469948.3.peg.758 or fig|1469948.3.peg.3219 or fig|1469948.3.peg.2165 or fig|1469948.3.peg.4228)) or fig|1469948.3.peg.2961

92. Trimetaphosphate transport in via proton symport
   H+ [extracellular_0] + Thiamine phosphate [extracellular_0] => H+ [cytosol_0] + Thiamine phosphate [cytosol_0]
   Genes: unknown gene

93. folate transport via proton simport
   H+ [extracellular_0] + Folate [extracellular_0] => H+ [cytosol_0] + Folate [cytosol_0]
   Genes: unknown gene

94. Heme transport via ABC system
   Heme [extracellular_0] + H2O [cytosol_0] + ATP [cytosol_0] => H+ [cytosol_0] + Heme [cytosol_0] + Phosphate [cytosol_0] + ADP [cytosol_0]
   Genes: unknown gene

95. chlorideion transport out via diffusion
   Cl- [extracellular_0] => Cl- [cytosol_0]
   Genes: unknown gene

96. calcium transport in/out via proton antiporter, EC 2.A.19.-.-
   H+ [cytosol_0] + Ca2+ [extracellular_0] => H+ [extracellular_0] + Ca2+ [cytosol_0]
   Genes: unknown gene

97. Copper transport via ABC system
   H2O [cytosol_0] + ATP [cytosol_0] + Cu2+ [extracellular_0] => ADP [cytosol_0] + Phosphate [cytosol_0] + Cu2+ [cytosol_0] + H+ [cytosol_0]
   Genes: fig|1469948.3.peg.906 or fig|1469948.3.peg.4188 or fig|1469948.3.peg.365 or fig|1469948.3.peg.1736 or fig|1469948.3.peg.3169

98. Copper transporting ATPase, EC 3.6.3.-, 3.6.3.4, 3.A.3.-.-
   H2O [cytosol_0] + ATP [cytosol_0] + Cu2+ [cytosol_0] => ADP [cytosol_0] + Phosphate [cytosol_0] + Cu2+ [extracellular_0] + H+ [cytosol_0]
   Genes: fig|1469948.3.peg.906 or fig|1469948.3.peg.4188 or fig|1469948.3.peg.365 or fig|1469948.3.peg.1736 or fig|1469948.3.peg.3169

99. Mg2 importing ATPase, EC 3.6.3.2, 7.2.2.m
   H2O [cytosol_0] + ATP [cytosol_0] + Mg [extracellular_0] => ADP [cytosol_0] + Phosphate [cytosol_0] + H+ [cytosol_0] + Mg [cytosol_0]
   Genes: unknown gene

100. magnesium transport in/out via permease (no H+), EC 1.A.35.-.-
   Mg [cytosol_0] <=> Mg [extracellular_0]
   Genes: fig|1469948.3.peg.3628

101. monosaccharide transporting ATPase, EC 3.6.3.17
   H2O [cytosol_0] + ATP [cytosol_0] + D-Ribose [extracellular_0] => ADP [cytosol_0] + Phosphate [cytosol_0] + H+ [cytosol_0] + D-Ribose [cytosol_0]
   Genes: (fig|1469948.3.peg.487 or fig|1469948.3.peg.3293 or fig|1469948.3.peg.3424) and (fig|1469948.3.peg.516 or fig|1469948.3.peg.3031 or fig|1469948.3.peg.514 or fig|1469948.3.peg.4152 or fig|1469948.3.peg.488 or fig|1469948.3.peg.3422 or fig|1469948.3.peg.3291) and (fig|1469948.3.peg.2850 or fig|1469948.3.peg.517 or fig|1469948.3.peg.3030 or fig|1469948.3.peg.3292 or fig|1469948.3.peg.4151 or fig|1469948.3.peg.3423 or fig|1469948.3.peg.2276 or fig|1469948.3.peg.2975 or fig|1469948.3.peg.2277 or fig|1469948.3.peg.3029) and unknown gene

102. D-ribose transport out via ABC system, EC 3.A.1.2.-
   H2O [cytosol_0] + ATP [cytosol_0] + D-Ribose [cytosol_0] => ADP [cytosol_0] + Phosphate [cytosol_0] + H+ [cytosol_0] + D-Ribose [extracellular_0]
   Genes: (fig|1469948.3.peg.487 or fig|1469948.3.peg.3293 or fig|1469948.3.peg.3424) and (fig|1469948.3.peg.516 or fig|1469948.3.peg.3031 or fig|1469948.3.peg.514 or fig|1469948.3.peg.4152 or fig|1469948.3.peg.488 or fig|1469948.3.peg.3422 or fig|1469948.3.peg.3291) and (fig|1469948.3.peg.2850 or fig|1469948.3.peg.517 or fig|1469948.3.peg.3030 or fig|1469948.3.peg.3292 or fig|1469948.3.peg.4151 or fig|1469948.3.peg.3423 or fig|1469948.3.peg.2276 or fig|1469948.3.peg.2975 or fig|1469948.3.peg.2277 or fig|1469948.3.peg.3029) and unknown gene

Subsystem: Transport